Glycolipid desaturation

Organism: Actinidia chinensis
Source: Plant Reactome R-ACH-1119300

Inferred computationally, by protein orthology, from the curated rice pathway; names of forms and residue numbers follow that pathway's proteins.

Part of: Fatty acid and lipid metabolism

Steps, following the curated links (steps without a link are placed after those that make their inputs):

Step 1: 18:1-16:1-MGDG->18:2-16:1-MGDG
Equation: 18:1-16:1-MGDG => 18:2-16:1-MGDG
Compartment: cytosol
Catalyst: Omega-6-fatty acid desaturase, omega-6 fatty acid desaturase activity
Where:
  Omega-6-fatty acid desaturase = any of Homologues of fatty acid desaturase (LOC_OS07G23410.1), Homologues of omega-6 fatty acid desaturase (LOC_OS08G34220.1)
  Homologues of fatty acid desaturase (LOC_OS07G23410.1) = any of CEY00_Acc00818, CEY00_Acc10173, CEY00_Acc30432, CEY00_Acc32497
  Homologues of omega-6 fatty acid desaturase (LOC_OS08G34220.1) = any of CEY00_Acc18482, CEY00_Acc14552
Followed by: step 2

Step 2: 18:2-16:1-MGDG->18:3-16:1-MGDG
Equation: 18:2-16:1-MGDG => 18:3-16:1-MGDG
Compartment: cytosol
Catalyst: Omega-3 fatty acid desaturase, omega-3 fatty acid desaturase activity (EC 1.14.99)
Where:
  Omega-3 fatty acid desaturase = any of Homologues of omega-3 fatty acid desaturase (LOC_OS07G49310.1), Homologues of omega-3 fatty acid desaturase (LOC_OS11G01340.1)
  Homologues of omega-3 fatty acid desaturase (LOC_OS07G49310.1) = any of CEY00_Acc16803, CEY00_Acc03702, CEY00_Acc27817, CEY00_Acc08655
  Homologues of omega-3 fatty acid desaturase (LOC_OS11G01340.1) = any of CEY00_Acc16518, CEY00_Acc25810, CEY00_Acc14820, CEY00_Acc31812
Followed by: step 3

Step 3: 18:3-16:1-MGDG->18:3-16:2-MGDG
Equation: 18:3-16:1-MGDG => 18:3-16:2-MGDG
Compartment: cytosol
Catalyst: Omega-6-fatty acid desaturase, omega-6 fatty acid desaturase activity
Followed by: step 8

Step 4: 18:2-16:1-MGDG->18:2-16:2-MGDG
Equation: 18:2-16:1-MGDG => 18:2-16:2-MGDG
Compartment: cytosol
Catalyst: Omega-6-fatty acid desaturase, omega-6 fatty acid desaturase activity
Followed by: step 9

Step 5: 18:1-16:1-MGDG->18:1-16:2-MGDG
Equation: 18:1-16:1-MGDG => 18:1-16:2-MGDG
Compartment: cytosol
Catalyst: Omega-6-fatty acid desaturase, omega-6 fatty acid desaturase activity
Followed by: step 10, step 6

Step 6: 18:1-16:2-MGDG->18:2-16:2-MGDG
Equation: 18:1-16:2-MGDG => 18:2-16:2-MGDG
Compartment: cytosol
Catalyst: Omega-6-fatty acid desaturase, omega-6 fatty acid desaturase activity
Followed by: step 9, step 7

Step 7: 18:2-16:2-MGDG->18:3-16:2-MGDG
Equation: 18:2-16:2-MGDG => 18:3-16:2-MGDG
Compartment: cytosol
Catalyst: Omega-3 fatty acid desaturase, omega-3 fatty acid desaturase activity (EC 1.14.99)
Followed by: step 8

Step 8: 18:3-16:2-MGDG->18:3-16:3-MGDG
Equation: 18:3-16:2-MGDG => 18:3-16:3-MGDG
Compartment: cytosol
Catalyst: Omega-3 fatty acid desaturase, omega-3 fatty acid desaturase activity (EC 1.14.99)

Step 9: 18:2-16:2-MGDG->18:2-16:3-MGDG
Equation: 18:2-16:2-MGDG => 18:2-16:3-MGDG
Compartment: cytosol
Catalyst: Omega-3 fatty acid desaturase, omega-3 fatty acid desaturase activity (EC 1.14.99)
Followed by: step 12

Step 10: 18:1-16:2-MGDG->18:1-16:3-MGDG
Equation: 18:1-16:2-MGDG => 18:1-16:3-MGDG
Compartment: cytosol
Catalyst: Omega-3 fatty acid desaturase, omega-3 fatty acid desaturase activity (EC 1.14.99)
Followed by: step 11

Step 11: 18:1-16:3-MGDG->18:2-16:3-MGDG
Equation: 18:1-16:3-MGDG => 18:2-16:3-MGDG
Compartment: cytosol
Catalyst: Omega-6-fatty acid desaturase, omega-6 fatty acid desaturase activity
Followed by: step 12

Step 12: 18:2-16:3-MGDG->18:3-16:3-MGDG
Equation: 18:2-16:3-MGDG => 18:3-16:3-MGDG
Compartment: cytosol
Catalyst: Omega-3 fatty acid desaturase, omega-3 fatty acid desaturase activity (EC 1.14.99)

Step 13: 18:1-16:0-MGDG->18:2-16:0-MGDG
Equation: 18:1-16:0-MGDG => 18:2-16:0-MGDG
Compartment: cytosol
Catalyst: Omega-6-fatty acid desaturase, omega-6 fatty acid desaturase activity
Followed by: step 14

Step 14: 18:2-16:0-MGDG->18:3-16:0-MGDG
Equation: 18:2-16:0-MGDG => 18:3-16:0-MGDG
Compartment: cytosol
Catalyst: Omega-3 fatty acid desaturase, omega-3 fatty acid desaturase activity (EC 1.14.99)

Step 15: 18:2-18:2-DGDG->18:3-18:2-DGDG
Equation: 18:2-18:2-DGDG => 18:3-18:2-DGDG
Compartment: cytosol
Catalyst: Omega-3 fatty acid desaturase, omega-3 fatty acid desaturase activity (EC 1.14.99)
Followed by: step 16

Step 16: 18:3-18:2-DGDG->18:3-18:3-DGDG
Equation: 18:3-18:2-DGDG => 18:3-18:3-DGDG
Compartment: cytosol
Catalyst: Omega-3 fatty acid desaturase, omega-3 fatty acid desaturase activity (EC 1.14.99)

Step 17: 18:2-18:2-DGDG->18:2-18:3-DGDG
Equation: 18:2-18:2-DGDG => 18:2-18:3-DGDG
Compartment: cytosol
Catalyst: Omega-3 fatty acid desaturase, omega-3 fatty acid desaturase activity (EC 1.14.99)
Followed by: step 18

Step 18: 18:2-18:3-DGDG->18:3-18:3-DGDG
Equation: 18:2-18:3-DGDG => 18:3-18:3-DGDG
Compartment: cytosol
Catalyst: Omega-3 fatty acid desaturase, omega-3 fatty acid desaturase activity (EC 1.14.99)

Step 19: 18:1-16:0-DGDG->18:2-16:0-DGDG
Equation: 18:1-16:0-DGDG => 18:2-16:0-DGDG
Compartment: cytosol
Catalyst: Omega-6-fatty acid desaturase, omega-6 fatty acid desaturase activity
Followed by: step 20

Step 20: 18:2-16:0-DGDG->18:3-16:0-DGDG
Equation: 18:2-16:0-DGDG => 18:3-16:0-DGDG
Compartment: cytosol
Catalyst: Omega-3 fatty acid desaturase, omega-3 fatty acid desaturase activity (EC 1.14.99)

Step 21: 18:2-18:2-MGDG->18:2-18:3-MGDG
Equation: 18:2-18:2-MGDG => 18:2-18:3-MGDG
Compartment: cytosol
Catalyst: Omega-3 fatty acid desaturase, omega-3 fatty acid desaturase activity (EC 1.14.99)
Followed by: step 22

Step 22: 18:2-18:3-MGDG->18:3-18:3-MGDG
Equation: 18:2-18:3-MGDG => 18:3-18:3-MGDG
Compartment: cytosol
Catalyst: Omega-3 fatty acid desaturase, omega-3 fatty acid desaturase activity (EC 1.14.99)

Step 23: 18:2-18:2-MGDG->18:3-18:2-MGDG
Equation: 18:2-18:2-MGDG => 18:3-18:2-MGDG
Compartment: cytosol
Catalyst: Omega-3 fatty acid desaturase, omega-3 fatty acid desaturase activity (EC 1.14.99)
Followed by: step 24

Step 24: 18:3-18:2-MGDG->18:3-18:3-MGDG
Equation: 18:3-18:2-MGDG => 18:3-18:3-MGDG
Compartment: cytosol
Catalyst: Omega-3 fatty acid desaturase, omega-3 fatty acid desaturase activity (EC 1.14.99)

Step 25: 16:0-18:2-DGDG->16:0-18:3-DGDG
Equation: 16:0-18:2-DGDG => 16:0-18:3-DGDG
Compartment: cytosol
Catalyst: Omega-3 fatty acid desaturase, omega-3 fatty acid desaturase activity (EC 1.14.99)

Members (14): CEY00_Acc00818, CEY00_Acc03702, CEY00_Acc08655, CEY00_Acc10173, CEY00_Acc14552, CEY00_Acc14820, CEY00_Acc16518, CEY00_Acc16803, CEY00_Acc18482, CEY00_Acc25810, CEY00_Acc27817, CEY00_Acc30432, CEY00_Acc31812, CEY00_Acc32497